# Protein translocation > peroxisome > importomer translocation system > cargo-receptor system > component Pex5

Organism: Secale cereale
Source: MapMan bin assignment (PLAZA 5.0)

Genes assigned to this bin (2):
- GWHGASIY020393
- GWHGASIY020398

Identifier: 23.4.1.1.1
Parent bin: Protein translocation > peroxisome > importomer translocation system > cargo-receptor system
